EMBL GEMs Acinetobacter brisouii CIP 110357: Oxidative Phosphorylation
Organism: Acinetobacter brisouii CIP 110357
26 reactions and 47 genes.
The model file names no subsystems; reactions are grouped by the subsystem or pathway that their identifiers have in BiGG, VMH, KEGG or MetaCyc, so a group may be only a fragment of its pathway.

1. ATP synthase (four protons for one ATP) (periplasm) (ATPS4rpp), EC 3.6.3.14
   ADP [cytosol] + Phosphate [cytosol] + 4 H+ [periplasm] -> ATP [cytosol] + 3 H+ [cytosol] + H2O [cytosol]
   Genes: P255_RS12400 [WP_004750042_1] and P255_RS12425 [WP_004750050_1] and atpE [WP_004750052_1] and atpD [WP_004902726_1] and atpG [WP_004902727_1] and atpA [WP_004902728_1] and P255_RS12420 [WP_004902729_1] and atpB [WP_004902730_1]

2. Calcium transport via ABC system (CA2abc), EC 3.6.3.8
   ATP [cytosol] + H2O [cytosol] + Calcium [extracellular space] -> ADP [cytosol] + Calcium [cytosol] + H+ [cytosol] + Phosphate [cytosol]

3. Cytochrome oxidase bd (ubiquinol-8: 2 protons) (CYTBD)
   2 H+ [cytosol] + 0.5 O2 [cytosol] + Ubiquinol-8 [cytosol] -> H2O [cytosol] + Ubiquinone-8 [cytosol] + 2 H+ [extracellular space]
   Genes: cydB [WP_004903883_1] and P255_RS04320 [WP_004903885_1]

4. Cytochrome oxidase bd (ubiquinol-8: 2 protons) (periplasm) (CYTBDpp)
   2 H+ [cytosol] + 0.5 O2 [cytosol] + Ubiquinol-8 [cytosol] -> H2O [cytosol] + Ubiquinone-8 [cytosol] + 2 H+ [periplasm]
   Genes: (cydB [WP_004898133_1] and P255_RS13270 [WP_004898135_1]) or (cydB [WP_004903883_1] and P255_RS04320 [WP_004903885_1])

5. Cytochrome oxidase bo3 (ubiquinol-8: 2.5 protons) (CYTBO3)
   2.5 H+ [cytosol] + 0.5 O2 [cytosol] + Ubiquinol-8 [cytosol] -> H2O [cytosol] + Ubiquinone-8 [cytosol] + 2.5 H+ [extracellular space]
   Genes: cyoD [WP_004903909_1] and cyoC [WP_004903910_1] and cyoB [WP_004903911_1] and cyoA [WP_004903912_1]

6. Cytochrome oxidase bo3 (ubiquinol-8: 4 protons) (periplasm) (CYTBO3_4pp)
   4 H+ [cytosol] + 0.5 O2 [cytosol] + Ubiquinol-8 [cytosol] -> H2O [cytosol] + Ubiquinone-8 [cytosol] + 4 H+ [periplasm]
   Genes: cyoD [WP_004903909_1] and cyoC [WP_004903910_1] and cyoB [WP_004903911_1] and cyoA [WP_004903912_1]

7. Glucose dehydrogenase (ubiquinone-8 as acceptor) (GLCDe)
   Ubiquinone-8 [cytosol] + D-Glucose [extracellular space] + H2O [extracellular space] -> Ubiquinol-8 [cytosol] + D-Gluconate [extracellular space] + H+ [extracellular space]
   Genes: P255_RS03060 [WP_004903494_1]

8. Glucose dehydrogenase (ubiquinone-8 as acceptor) (periplasm) (GLCDpp)
   Ubiquinone-8 [cytosol] + D-Glucose [periplasm] + H2O [periplasm] -> Ubiquinol-8 [cytosol] + D-Gluconate [periplasm] + H+ [periplasm]
   Genes: P255_RS12610 [WP_004902792_1] or P255_RS03060 [WP_004903494_1]

9. D-lactate dehydrogenase (LDH_D2)
   D-Lactate + Ubiquinone-8 -> Pyruvate + Ubiquinol-8  (cytosol)
   Genes: dld [WP_004901504_1]

10. L-Lactate dehydrogenase (ubiquinone) (L_LACD2), EC 1.1.2.3
   L-Lactate + Ubiquinone-8 -> Pyruvate + Ubiquinol-8  (cytosol)
   Genes: lldD [WP_004901502_1]

11. NADH dehydrogenase (ubiquinone-8 & 3 protons) (periplasm) (NADH16pp), EC 1.6.5.3
   4 H+ [cytosol] + NADH [cytosol] + Ubiquinone-8 [cytosol] -> NAD+ [cytosol] + Ubiquinol-8 [cytosol] + 3 H+ [periplasm]
   Genes: P255_RS10425 [WP_004750650_1] and nuoC [WP_004750652_1] and nuoE [WP_004750654_1] and nuoI [WP_004750662_1] and WP_004750664.1 and nuoK [WP_004750668_1] and nuoN [WP_004901915_1] and nuoM [WP_004901916_1] and nuoL [WP_004901918_1] and nuoH [WP_004901923_1] and nuoG [WP_004901925_1] and nuoF [WP_004901927_1] and ndhC [WP_004901929_1]

12. NADPH Quinone Reductase (Ubiquinone-8) (NADPHQR2)
   H+ + NADPH + Ubiquinone-8 -> NADP+ + Ubiquinol-8  (cytosol)
   Genes: P255_RS14120 [WP_004898410_1] or P255_RS13475 [WP_023274459_1]

13. NAD transhydrogenase (NADTRHD), EC 1.6.1.3
   NAD+ + NADPH -> NADH + NADP+  (cytosol)
   Genes: sthA [WP_004900113_1] or (P255_RS02785 [WP_004903396_1] and P255_RS02795 [WP_004903398_1])

14. QRr
   H+ + NADPH + Ubiquinone -> NADP+ + Ubiquinol  (cytosol)
   Genes: P255_RS13805 [WP_004898206_1]

15. Succinate dehydrogenase (irreversible) (SUCDi)
   Ubiquinone-8 + Succinate -> Fumarate + Ubiquinol-8  (cytosol)
   Genes: P255_RS03250 [WP_004753553_1] and sdhC [WP_004903549_1] and sdhD [WP_004903551_1] and sdhA [WP_004903553_1]

16. NAD(P) transhydrogenase (THD2), EC 1.6.1.1
   NADH [cytosol] + NADP+ [cytosol] + 2 H+ [extracellular space] -> 2 H+ [cytosol] + NAD+ [cytosol] + NADPH [cytosol]
   Genes: P255_RS02785 [WP_004903396_1] and P255_RS02795 [WP_004903398_1]

17. NAD(P) transhydrogenase (periplasm) (THD2pp), EC 1.6.1.1
   NADH [cytosol] + NADP+ [cytosol] + 2 H+ [periplasm] -> 2 H+ [cytosol] + NAD+ [cytosol] + NADPH [cytosol]
   Genes: P255_RS02785 [WP_004903396_1] and P255_RS02795 [WP_004903398_1]

18. Thioredoxin reductase (NADPH) (TRDR), EC 1.8.1.9
   H+ + NADPH + Oxidized thioredoxin -> NADP+ + Reduced thioredoxin  (cytosol)
   Genes: trxB [WP_004901955_1] or trxC [WP_004903055_1] or ahpF [WP_004903806_1] or (trxB [WP_004901955_1] and trxA [WP_004903471_1])

19. Cytochrome oxidase bd (menaquinol-8: 2 protons) (periplasm) (CYTBD2pp)
   2 H+ [cytosol] + Menaquinol 8 [cytosol] + 0.5 O2 [cytosol] -> H2O [cytosol] + Menaquinone 8 [cytosol] + 2 H+ [periplasm]
   Genes: cydB [WP_004903883_1] and P255_RS04320 [WP_004903885_1]

20. L-Lactate dehydrogenase (menaquinone) (L_LACD3), EC 1.1.2.3
   L-Lactate + Menaquinone 8 -> Menaquinol 8 + Pyruvate  (cytosol)
   Genes: lldD [WP_004901502_1]

21. NADH dehydrogenase (menaquinone-8 & 0 protons) (NADH10)
   H+ + Menaquinone 8 + NADH -> Menaquinol 8 + NAD+  (cytosol)
   Genes: wrbA [WP_004899400_1]

22. NADH dehydrogenase (menaquinone-8 & 3 protons) (periplasm) (NADH17pp), EC 1.6.5.3
   4 H+ [cytosol] + Menaquinone 8 [cytosol] + NADH [cytosol] -> Menaquinol 8 [cytosol] + NAD+ [cytosol] + 3 H+ [periplasm]
   Genes: P255_RS10425 [WP_004750650_1] and nuoC [WP_004750652_1] and nuoE [WP_004750654_1] and nuoI [WP_004750662_1] and WP_004750664.1 and nuoK [WP_004750668_1] and nuoN [WP_004901915_1] and nuoM [WP_004901916_1] and nuoL [WP_004901918_1] and nuoH [WP_004901923_1] and nuoG [WP_004901925_1] and nuoF [WP_004901927_1] and ndhC [WP_004901929_1]

23. NADPH Quinone Reductase (Menaquinone-8) (NADPHQR3)
   H+ + Menaquinone 8 + NADPH -> Menaquinol 8 + NADP+  (cytosol)
   Genes: P255_RS14120 [WP_004898410_1] or wrbA [WP_004899400_1]

24. Dimethyl sulfoxide reductase (Demethylmenaquinol 8) (DMSOR2e)
   2-Demethylmenaquinol 8 [cytosol] + Dimethyl sulfoxide [extracellular space] -> 2-Demethylmenaquinone 8 [cytosol] + Dimethyl sulfide [extracellular space] + H2O [extracellular space]

25. NADH dehydrogenase (demethylmenaquinone-8 & 3 protons) (periplasm) (NADH18pp), EC 1.6.5.3
   2-Demethylmenaquinone 8 [cytosol] + 4 H+ [cytosol] + NADH [cytosol] -> 2-Demethylmenaquinol 8 [cytosol] + NAD+ [cytosol] + 3 H+ [periplasm]
   Genes: P255_RS10425 [WP_004750650_1] and nuoC [WP_004750652_1] and nuoE [WP_004750654_1] and nuoI [WP_004750662_1] and WP_004750664.1 and nuoK [WP_004750668_1] and nuoN [WP_004901915_1] and nuoM [WP_004901916_1] and nuoL [WP_004901918_1] and nuoH [WP_004901923_1] and nuoG [WP_004901925_1] and nuoF [WP_004901927_1] and ndhC [WP_004901929_1]

26. NADPH Quinone Reductase (2-Demethylmenaquinone-8) (NADPHQR4)
   2-Demethylmenaquinone 8 + H+ + NADPH -> 2-Demethylmenaquinol 8 + NADP+  (cytosol)
   Genes: P255_RS14120 [WP_004898410_1]